Coenzyme F420 biosynthesis in Pyrobaculum oguniense TE7

Class: Cofactor biosynthesis. Proteins placed by automatic annotation (unreviewed entries).

Other members. Genes: Pogu_1518 (H6QC73)
